Organism: Solanum lycopersicum
Source: PlantRegMap
Method: promoter motif matches that lie in conserved elements or pass the FunTFBS conservation filter

Targets with a functional binding site (FunTFBS) (317):
ABCB14, AUREA, BAM1, CrtR-b2, ERF-F7, fw2.2, GAL83, HSFA3, IMPCHase, MAF1, MAPKKKe, MKS2c, mpka1;1, NAC4, OFP19, Solyc00g020980.1, Solyc00g024690.1, Solyc00g025530.1, Solyc00g036750.1, Solyc00g036760.1, Solyc00g075440.1, Solyc00g097960.1, Solyc00g125260.1, Solyc00g207960.1, Solyc01g005860.2,
Solyc01g006140.2, Solyc01g006710.2, Solyc01g007220.2, Solyc01g007840.2, Solyc01g007890.1, Solyc01g008150.1, Solyc01g009100.2, Solyc01g014280.2, Solyc01g014290.1, Solyc01g016720.2, Solyc01g016730.1, Solyc01g058590.1, Solyc01g059820.1, Solyc01g066130.1, Solyc01g066610.2, Solyc01g067930.2, Solyc01g068100.2, Solyc01g068480.2, Solyc01g079660.2, Solyc01g080130.2, Solyc01g080470.2, Solyc01g091510.2, Solyc01g091930.2, Solyc01g094020.2, Solyc01g096830.2,
Solyc01g097320.2, Solyc01g098750.2, Solyc01g100310.2, Solyc01g102460.2, Solyc01g102810.2, Solyc01g103200.2, Solyc01g107860.2, Solyc01g110220.1, Solyc01g111270.2, Solyc02g014130.1, Solyc02g032740.1, Solyc02g062360.2, Solyc02g062400.2, Solyc02g062940.2, Solyc02g067620.1, Solyc02g069120.2, Solyc02g069980.2, Solyc02g076730.2, Solyc02g076740.1, Solyc02g077890.2, Solyc02g078060.1, Solyc02g078760.1, Solyc02g079380.1, Solyc02g081530.1, Solyc02g082690.2,
Solyc02g086090.2, Solyc02g086440.2, Solyc02g087720.1, Solyc02g089680.2, Solyc02g090000.2, Solyc02g092330.2, Solyc02g092480.2, Solyc02g093950.2, Solyc03g006510.2, Solyc03g007070.2, Solyc03g032060.1, Solyc03g033250.1, Solyc03g033290.1, Solyc03g043630.1, Solyc03g082660.2, Solyc03g083170.2, Solyc03g093340.2, Solyc03g095700.1, Solyc03g096630.1, Solyc03g096770.1, Solyc03g097350.2, Solyc03g098200.2, Solyc03g098590.2, Solyc03g114040.2, Solyc03g114360.2,
Solyc03g115680.2, Solyc03g115740.1, Solyc03g117720.2, Solyc03g118090.2, Solyc03g120070.2, Solyc03g120170.1, Solyc03g121380.2, Solyc03g124050.2, Solyc04g007510.2, Solyc04g007640.2, Solyc04g008580.2, Solyc04g008790.1, Solyc04g009870.1, Solyc04g011510.2, Solyc04g014250.2, Solyc04g016160.2, Solyc04g024520.2, Solyc04g049360.2, Solyc04g050780.1, Solyc04g053140.1, Solyc04g054170.2, Solyc04g057830.1, Solyc04g071130.1, Solyc04g076290.2, Solyc04g077050.2,
Solyc04g081230.2, Solyc04g081440.2, Solyc04g081810.2, Solyc04g081890.1, Solyc05g005800.2, Solyc05g006080.1, Solyc05g007150.2, Solyc05g008320.1, Solyc05g008410.1, Solyc05g009820.2, Solyc05g009890.1, Solyc05g010250.1, Solyc05g013480.2, Solyc05g018340.2, Solyc05g026510.2, Solyc05g041840.1, Solyc05g051000.2, Solyc05g051340.1, Solyc05g051840.1, Solyc05g052420.1, Solyc05g052630.2, Solyc05g052850.2, Solyc05g054730.2, Solyc05g056340.2, Solyc06g005680.2,
Solyc06g006100.2, Solyc06g008520.2, Solyc06g016660.2, Solyc06g016760.1, Solyc06g052040.2, Solyc06g060270.2, Solyc06g060500.1, Solyc06g063240.2, Solyc06g063320.2, Solyc06g069670.2, Solyc06g071350.2, Solyc06g074040.1, Solyc06g076620.2, Solyc06g076960.1, Solyc06g082220.2, Solyc06g083310.2, Solyc06g083430.1, Solyc06g084290.2, Solyc07g005120.2, Solyc07g007030.1, Solyc07g007590.1, Solyc07g021700.2, Solyc07g040730.1, Solyc07g041070.2, Solyc07g047980.1,
Solyc07g049620.1, Solyc07g055930.2, Solyc07g063140.1, Solyc07g063340.2, Solyc07g065960.1, Solyc07g066070.2, Solyc08g006290.1, Solyc08g006520.1, Solyc08g006670.2, Solyc08g007770.2, Solyc08g013820.2, Solyc08g014170.1, Solyc08g028730.1, Solyc08g044390.1, Solyc08g060940.1, Solyc08g066550.2, Solyc08g067430.2, Solyc08g067920.2, Solyc08g068330.2, Solyc08g068800.2, Solyc08g074550.2, Solyc08g075650.2, Solyc08g075660.1, Solyc08g075950.1, Solyc08g078350.1,
Solyc08g078990.1, Solyc08g079000.2, Solyc08g079550.1, Solyc08g080460.1, Solyc08g081560.1, Solyc08g081600.1, Solyc08g082670.2, Solyc09g007200.2, Solyc09g009140.2, Solyc09g009410.2, Solyc09g009840.1, Solyc09g011810.2, Solyc09g015490.2, Solyc09g018830.2, Solyc09g018910.1, Solyc09g055470.1, Solyc09g055980.1, Solyc09g060090.2, Solyc09g065160.2, Solyc09g074890.1, Solyc09g075780.1, Solyc09g082970.2, Solyc09g083100.1, Solyc09g083320.1, Solyc09g089980.1,
Solyc09g098540.2, Solyc10g005280.1, Solyc10g005650.2, Solyc10g005690.2, Solyc10g008930.1, Solyc10g017810.1, Solyc10g047800.1, Solyc10g050140.1, Solyc10g051090.1, Solyc10g076360.1, Solyc10g078470.1, Solyc10g078540.1, Solyc10g078660.1, Solyc10g079510.1, Solyc10g080570.1, Solyc10g081250.1, Solyc10g081350.1, Solyc10g081780.1, Solyc10g081810.1, Solyc10g083260.1, Solyc10g083760.1, Solyc10g083990.1, Solyc10g084190.1, Solyc10g084220.1, Solyc10g084550.1,
Solyc10g085050.1, Solyc10g085410.1, Solyc10g085790.1, Solyc11g005490.1, Solyc11g005950.1, Solyc11g007670.1, Solyc11g007770.1, Solyc11g008070.1, Solyc11g008780.1, Solyc11g010940.1, Solyc11g011020.1, Solyc11g011880.1, Solyc11g012100.1, Solyc11g013030.1, Solyc11g013190.1, Solyc11g013530.1, Solyc11g017420.1, Solyc11g019960.1, Solyc11g042640.1, Solyc11g045020.1, Solyc11g051160.1, Solyc11g056650.1, Solyc11g064800.1, Solyc11g065370.1, Solyc11g065630.1,
Solyc11g065640.1, Solyc11g066020.1, Solyc11g068890.1, Solyc11g068900.1, Solyc11g071910.1, Solyc11g071940.1, Solyc11g072810.1, Solyc11g073150.1, Solyc12g005260.1, Solyc12g007110.1, Solyc12g008780.1, Solyc12g008970.1, Solyc12g009960.1, Solyc12g010390.1, Solyc12g010900.1, Solyc12g011470.1, Solyc12g013480.1, Solyc12g014120.1, Solyc12g019420.1, Solyc12g019580.1, Solyc12g038700.1, Solyc12g038710.1, Solyc12g042900.1, Solyc12g044610.1, Solyc12g044800.1,
Solyc12g056760.1, Solyc12g056970.1, Solyc12g077540.1, Solyc12g088900.1, Solyc12g096210.1, Solyc12g098760.1, Solyc12g098770.1, Solyc12g099650.1, Solyc12g099890.1, Solyc12g100200.1, Solyc12g100210.1, TBP1, TCP16, THT1-3, TUB, vsf-1, ZF2

Targets with a motif in a conserved element (811):
Solyc07g065910.1, Solyc09g005700.2, Solyc12g040240.1, Solyc02g081280.1, Solyc00g009090.2, Solyc07g006790.2, GABA-TP1, Solyc05g012130.2, Solyc07g045170.2, Solyc07g040940.2, Solyc01g068020.2, psi14C, Solyc11g005130.1, MED6, Solyc05g005760.2, Solyc06g076650.2, Solyc02g085580.2, Solyc10g079360.1, Solyc10g079970.1, Solyc11g071750.1, Solyc12g098520.1, Solyc12g070200.1, Solyc09g010050.1, Solyc08g007470.1, Solyc08g008170.2,
Solyc09g014160.1, Solyc12g006350.1, Solyc01g112150.2, Solyc01g098940.2, Solyc09g091230.2, Solyc11g063630.1, Solyc02g080810.2, Solyc06g066780.2, VPE4, Solyc12g005540.1, Solyc02g082130.1, Solyc04g079410.2, Solyc07g045500.1, Solyc02g043950.1, Solyc01g068590.2, Solyc10g083140.1, Solyc01g006790.2, Solyc12g068070.1, Solyc11g018560.1, Solyc11g030910.1, Solyc07g043620.2, Solyc04g077430.2, Solyc03g113190.1, Solyc12g098790.1, Solyc07g008050.2,
Solyc08g067050.2, Solyc12g009160.1, Solyc07g054470.1, Solyc01g080670.2, Solyc09g090380.1, Solyc06g054310.1, Solyc10g047200.1, Solyc01g007610.2, Solyc00g011160.1, Solyc11g068460.1, Solyc06g075180.1, Solyc12g087790.1, Solyc09g059310.2, Solyc05g008560.1, Solyc01g087040.2, Solyc05g010790.1, Solyc10g085020.1, Solyc05g047390.1, CIPK6, Solyc01g109350.2, Solyc11g007840.1, Solyc01g100660.2, Solyc11g068550.1, Solyc11g073190.1, Solyc11g005710.1,
Solyc02g083940.2, Solyc01g010570.2, Solyc11g030900.1, Solyc06g072250.2, Solyc07g017740.2, Solyc02g068290.1, Solyc06g075300.1, Solyc08g076730.2, Solyc06g005730.2, SAP10, Solyc03g063670.1, SWI3D, Solyc00g014850.1, Solyc05g054070.2, Solyc08g078220.2, Solyc01g098510.2, Solyc03g082440.1, Solyc09g082170.2, Solyc06g083120.1, Solyc04g025910.1, Solyc00g013140.1, Solyc03g019700.1, Solyc01g091420.1, Solyc00g020000.1, Solyc01g087230.2,
Solyc08g074570.1, Solyc10g076930.1, Solyc00g230070.1, Solyc08g059660.1, Solyc03g033520.2, Solyc03g007310.2, Solyc12g094510.1, Solyc08g065230.1, Solyc09g098140.2, Solyc01g088100.2, Solyc01g099750.2, Solyc12g014540.1, Solyc02g085490.1, Solyc03g058390.1, Solyc06g048470.2, Solyc09g007650.1, Solyc12g008590.1, Solyc06g065050.1, Solyc03g118020.2, Solyc12g099500.1, Solyc01g006780.2, Hsp90-1, Solyc12g008630.1, Solyc09g010140.1, Solyc01g090680.2,
Solyc07g049730.2, Solyc12g098630.1, Solyc02g078550.2, csn5, Solyc05g007050.2, Solyc01g091470.2, Solyc12g056830.1, Solyc07g051920.1, Solyc11g010180.1, Solyc08g068880.1, Solyc01g098900.2, Solyc06g061050.2, ABCG43, Solyc11g072080.1, Solyc11g067090.1, Solyc09g050110.1, Solyc12g017830.1, Solyc12g038070.1, Solyc11g008670.1, Solyc04g072510.2, Solyc01g017510.1, CPA, MBF1, ht1, Solyc12g017410.1,
Solyc11g056240.1, Solyc03g113230.1, Solyc04g074980.2, Solyc10g080440.1, Solyc11g006760.1, Solyc06g054220.2, Solyc08g074240.2, Solyc01g007770.2, Solyc02g093060.2, Solyc10g011880.1, Solyc09g007950.1, Solyc01g108410.1, Solyc09g050100.1, Solyc06g081980.1, Solyc11g040080.1, Solyc10g083730.1, Solyc08g065940.2, Solyc02g005370.1, Solyc07g064340.2, Solyc09g007330.2, CaM6, Solyc10g081900.1, Solyc06g069520.2, Solyc09g075280.1, Solyc10g006140.2,
Solyc09g007660.1, Solyc01g058390.2, Solyc04g079310.2, Solyc04g071090.2, Solyc06g005110.2, Solyc06g005860.1, Solyc11g032230.1, Solyc09g092240.2, Solyc10g011670.2, Solyc03g112150.1, Solyc03g116990.1, Solyc07g017760.1, Solyc05g055300.1, Solyc08g067370.1, Solyc05g012480.2, Solyc04g080970.2, Solyc11g071930.1, Solyc03g111800.2, Solyc01g008680.2, Solyc12g005500.1, Solyc07g054730.1, Solyc00g014830.2, Solyc05g015780.1, Solyc10g084820.1, Solyc03g116690.2,
Solyc08g067040.2, Solyc09g015140.2, Solyc03g114310.2, Solyc06g060260.2, Solyc01g090650.1, Solyc02g082310.1, Solyc05g052980.2, Solyc04g009080.1, Solyc11g071950.1, Solyc00g019980.2, Solyc07g054310.1, Solyc11g016970.1, Solyc04g017710.2, Solyc11g066650.1, Solyc10g045610.1, Solyc01g058490.1, Solyc11g011480.1, Solyc06g073300.1, Solyc11g010190.1, Solyc03g121420.2, Solyc01g091820.2, Solyc04g072820.1, Solyc10g008310.1, Solyc05g008450.2, Solyc05g007030.2,
Solyc04g006930.2, Solyc01g088820.2, Solyc11g012720.1, Solyc07g019520.1, Solyc05g014760.2, Solyc04g076010.2, Solyc04g078140.2, Solyc11g069940.1, Solyc04g039620.2, Solyc05g013880.1, Solyc09g074650.2, Solyc12g011460.1, Solyc03g093990.2, Solyc11g006080.1, Solyc08g062940.2, Solyc01g109560.2, Solyc01g112160.2, Solyc11g056320.1, Solyc02g082740.1, Solyc03g006310.2, Solyc02g067860.2, Solyc01g010640.2, Solyc03g113630.2, Solyc00g013150.1, Solyc07g063680.2,
Solyc10g054560.1, Solyc05g007590.2, Solyc12g096470.1, Solyc01g111590.2, Solyc08g005020.2, Solyc04g049460.2, Solyc12g042580.1, Solyc01g065790.1, Solyc11g043180.1, Solyc12g038530.1, Solyc08g068260.1, Solyc02g088770.2, Solyc01g017850.1, Solyc04g005160.1, Solyc01g095130.2, Solyc10g081790.1, Solyc08g083050.1, Solyc08g082590.2, Solyc10g079890.1, Solyc01g103160.2, Solyc11g069580.1, Solyc06g082110.1, Solyc03g031640.1, Solyc02g093130.1, Solyc06g005490.2,
Solyc08g082270.2, Solyc11g042760.1, Solyc08g005930.1, Solyc04g039840.1, COP1, AFRR, Solyc10g009130.2, Solyc11g066280.1, Solyc03g081220.1, Solyc10g006360.1, Solyc04g072020.2, Solyc02g071120.2, Solyc06g068100.1, Solyc03g120090.1, Solyc00g313030.1, Solyc08g083380.2, Solyc07g045150.2, Solyc03g095380.1, Solyc03g118800.2, Solyc03g111210.2, Solyc09g082380.2, Solyc01g107460.2, Solyc02g079360.1, Solyc12g098400.1, Solyc11g008360.1,
Solyc10g076330.1, Solyc01g088630.1, Solyc04g074250.1, Solyc04g076100.2, Solyc01g106280.2, Solyc07g064740.2, Solyc04g054810.2, Solyc04g080870.1, Solyc03g006580.2, Solyc10g045180.1, Solyc11g006390.1, Solyc03g097160.2, Solyc07g055430.1, Solyc02g083850.2, Solyc07g066570.2, Solyc05g052840.1, Solyc01g090670.2, Solyc09g055140.1, Solyc06g076700.1, Solyc09g059710.1, Solyc00g201060.1, Solyc02g088860.1, Solyc09g014720.1, ERF-D2, Solyc01g098480.1,
Solyc06g031680.2, Solyc04g064750.1, Solyc02g065160.1, Solyc11g069970.1, Solyc07g007110.2, AGO2A, Solyc01g020120.1, Solyc09g008210.1, Solyc10g085070.1, Solyc03g044490.1, Solyc02g079390.2, Solyc01g007760.2, Solyc11g070070.1, Solyc06g082180.1, Solyc04g078490.1, Solyc01g091130.2, Solyc06g064920.1, Solyc10g086120.1, Solyc12g014030.1, Solyc04g014240.1, Solyc02g068750.1, Solyc07g066150.1, Solyc10g074520.1, Solyc11g013760.1, Solyc07g042080.2,
Solyc08g076480.2, ABCB25, Solyc09g091400.2, Solyc08g005060.2, Solyc02g091670.1, Solyc09g082960.1, Solyc09g011150.1, Solyc08g078920.1, Solyc09g092460.2, Solyc08g083080.2, Solyc03g094090.2, Solyc10g048060.1, Solyc04g074710.2, Solyc01g096870.2, Solyc01g007720.2, Solyc11g071660.1, Solyc08g079190.1, Solyc08g065860.2, Solyc11g072470.1, Solyc07g053650.2, Solyc01g008170.2, Solyc04g077870.2, Solyc05g013100.1, AMT1-1, Solyc01g068330.2,
Solyc10g008850.1, Solyc08g067270.2, Solyc12g099280.1, Solyc08g080530.1, Solyc02g062590.2, Solyc07g065230.1, YABBY2a, Solyc11g072440.1, Solyc12g055790.1, Solyc02g085630.2, Solyc03g116720.1, Solyc07g006360.1, Solyc09g011840.1, Solyc11g065210.1, Solyc02g082180.2, Solyc03g122300.1, Solyc07g015970.1, Solyc04g082690.1, Solyc11g013000.1, Solyc06g017860.1, Solyc05g006690.2, Solyc04g079850.1, Solyc08g007000.2, Solyc04g010120.2, Solyc12g014190.1,
Solyc12g099710.1, APX6, Solyc07g043000.2, Solyc12g096100.1, Solyc12g009340.1, Solyc11g008900.1, PURA, Solyc01g096210.2, Solyc12g010110.1, ERF84, Solyc10g084100.1, Solyc10g044740.1, Solyc11g010510.1, Solyc08g028780.1, Solyc10g081040.1, Solyc04g024940.2, Solyc06g011630.1, Solyc10g083880.1, Solyc03g114010.1, Solyc11g073280.1, Solyc06g051540.2, Solyc06g082990.2, Solyc09g090340.1, Solyc03g113750.1, Solyc00g041200.1,
Solyc05g044620.1, Solyc08g007170.1, Solyc07g007040.2, Solyc01g010210.1, Solyc06g005640.1, Solyc10g054040.1, Solyc06g062590.2, Solyc11g006540.1, Solyc07g065760.1, Solyc01g091940.2, Solyc07g052310.1, Solyc09g007080.2, Solyc10g051340.1, Solyc04g026070.1, Solyc02g083840.1, Solyc08g082720.2, Solyc03g117030.1, Solyc12g077470.1, Solyc02g069790.2, Solyc02g093170.2, Solyc08g079230.1, Solyc12g010890.1, Solyc01g087210.2, Solyc04g082110.2, Solyc12g010430.1,
Solyc06g064900.2, Solyc06g007580.1, Solyc10g044450.1, Solyc12g038870.1, Solyc03g111150.2, Solyc01g073920.2, Solyc11g027670.1, Solyc11g019920.1, Solyc02g062910.1, Solyc06g071480.2, Solyc06g036330.1, Solyc02g091410.2, Solyc08g075470.2, Solyc02g065470.1, Solyc07g063900.2, Solyc06g084510.2, Solyc10g078930.1, Solyc09g007250.2, Solyc01g095280.2, Solyc04g055050.1, UBC1, Solyc05g054240.2, Solyc04g026320.1, Solyc09g074210.2, Solyc09g061430.2,
Solyc07g019510.2, Solyc03g031950.1, Solyc07g055170.1, Solyc06g054560.2, Solyc11g008820.1, Solyc04g076950.2, Solyc08g077430.2, Solyc12g009210.1, Solyc01g103850.2, Solyc09g055420.1, Solyc06g053490.2, Solyc11g030390.1, Solyc05g025570.1, Solyc07g055910.2, Solyc04g079420.2, Solyc05g045870.1, Solyc04g077950.2, Solyc09g010780.2, Solyc10g085820.1, Solyc12g056340.1, Solyc06g075560.1, Solyc11g072650.1, Solyc10g084640.1, Solyc10g051390.1, Solyc08g081290.2,
Solyc07g064690.1, Solyc04g074550.2, Solyc02g021440.2, Solyc02g077730.2, Solyc02g078620.1, Solyc06g075640.1, Solyc04g008600.2, Solyc06g076870.2, Solyc06g051570.2, Solyc09g059460.2, Solyc01g096290.2, Solyc08g078000.2, Solyc03g116730.2, Solyc01g087750.2, Solyc06g065340.1, Solyc12g009500.1, Solyc09g091070.1, Solyc07g055400.1, Solyc11g021150.1, Solyc03g026090.2, Solyc06g010060.1, Solyc09g064870.2, Solyc06g082480.2, Solyc05g023930.1, Solyc03g097980.2,
Solyc00g094520.1, Solyc04g080450.1, Solyc01g068600.2, Solyc12g096780.1, Solyc06g072070.1, Solyc05g055110.2, Solyc11g008460.1, Solyc10g012070.2, ERF-E5, Solyc01g010440.2, Solyc07g007140.2, Solyc09g082150.1, Solyc01g068000.2, Solyc00g230080.1, Solyc01g094700.2, Solyc01g009070.2, Solyc09g098360.2, Solyc08g075260.1, Solyc10g055570.1, MLO, krp4, Solyc04g049120.2, Solyc05g009150.2, Solyc01g073740.2, Solyc06g066610.2,
Solyc08g005430.2, Solyc12g010030.1, ZEP, GGH3, Solyc10g081230.1, ABCF6, Solyc04g077460.2, Solyc10g005490.2, Solyc09g008470.2, Solyc06g043020.1, Solyc09g055130.1, Solyc00g019730.1, Solyc12g056170.1, Solyc05g007600.1, Solyc07g063890.2, RPS25, Solyc04g055250.2, Solyc03g097420.2, Solyc10g045170.1, Solyc08g066140.2, Solyc10g081610.1, Solyc11g008380.1, Solyc03g114920.1, Solyc08g082200.2, Solyc06g074580.1,
Solyc12g095960.1, Solyc11g006030.1, Solyc01g005480.2, Solyc05g045860.1, Solyc02g093760.2, Solyc03g008010.2, PKE1, Solyc11g066560.1, Solyc07g025130.1, Solyc07g008190.2, Solyc07g008530.1, Solyc02g085210.1, Solyc11g012440.1, Solyc08g067980.1, Solyc11g005660.1, Solyc05g013110.1, Solyc02g091500.1, Solyc10g061980.1, Solyc10g005020.2, Solyc03g121020.2, Solyc03g078580.2, Solyc06g074610.1, Solyc12g013810.1, Solyc06g053420.2, Solyc10g006410.2,
Solyc04g083000.1, Solyc06g083200.1, Solyc06g051460.2, Solyc09g014870.1, Solyc02g082550.2, Solyc07g063170.1, Solyc11g071540.1, Solyc11g065750.1, Solyc06g011450.1, Solyc11g039830.1, Solyc11g012580.1, Solyc02g085540.1, Solyc01g066740.2, Solyc09g064840.2, Solyc06g010030.2, Solyc09g009440.1, Solyc04g082990.2, Solyc04g008450.2, Solyc08g076610.2, Solyc12g042750.1, Solyc02g084680.2, Solyc11g006190.1, RAV2, Solyc11g068870.1, Solyc02g082500.1,
Solyc09g031810.1, Solyc08g045770.1, Solyc09g007380.2, Solyc03g013220.1, Solyc11g071640.1, Solyc06g082840.2, Solyc10g076720.1, Solyc05g052170.2, Solyc02g081180.1, Solyc07g063620.2, Solyc04g078420.1, Solyc05g026240.1, Solyc01g008280.2, Solyc03g119930.1, Solyc11g010360.1, Solyc08g079590.1, Solyc11g013070.1, Solyc02g088170.1, Solyc06g067880.2, Solyc02g090180.2, Solyc03g007010.2, Solyc05g005690.1, Solyc12g094590.1, Solyc03g019830.2, Solyc10g079010.1,
Solyc11g056250.1, Solyc03g121620.1, Solyc04g009380.1, Solyc06g024360.1, Solyc09g057810.1, Solyc03g110910.2, Solyc07g022880.2, Solyc12g044640.1, Solyc09g005710.1, Solyc06g074750.1, PIP2-6, Solyc03g094080.2, Solyc05g018750.2, Solyc03g112160.2, Solyc02g065490.2, Solyc04g076300.2, Solyc11g008580.1, Solyc09g006000.2, Solyc11g071990.1, Solyc02g085150.2, Solyc01g065780.1, Solyc10g086030.1, Solyc09g092070.2, ACC, Solyc05g026380.1,
Solyc02g088660.2, Solyc10g083230.1, Solyc11g006480.1, Solyc08g063130.2, Solyc04g056350.1, Solyc11g005640.1, Solyc04g071920.1, Solyc03g120140.2, Solyc10g007540.1, Solyc07g052950.2, Solyc02g021210.1, Solyc08g082730.2, Solyc09g009680.2, MBF1a, Solyc03g117730.2, Solyc01g065800.1, Solyc12g089310.1, Solyc12g049330.1, Solyc11g011410.1, Solyc08g022160.1, Solyc09g082800.2, Solyc01g095890.2, Solyc02g078030.1, Solyc01g103640.2, Solyc10g055520.1,
Solyc04g073950.1, Solyc11g012420.1, Solyc05g052550.1, Solyc11g012130.1, Solyc08g062050.1, Solyc02g077080.2, Solyc06g063430.1, Solyc11g030380.1, Solyc09g091420.2, Solyc05g054580.2, Solyc02g090760.2, Solyc01g080840.2, Solyc07g066190.1, Solyc02g082840.2, Solyc05g025710.1, Solyc11g044630.1, Solyc06g073850.1, Solyc09g090270.2, Solyc11g045050.1, Solyc07g007980.2, Solyc08g008440.1, Solyc01g007700.2, Solyc03g005310.2, Solyc02g094210.1, Solyc01g088670.1,
Solyc01g089870.2, Solyc01g007190.2, Solyc00g011150.1, Solyc06g005440.1, Solyc05g009850.2, Solyc08g006660.1, Solyc12g009030.1, Solyc05g008870.2, Solyc08g067420.2, Solyc11g066100.1, Solyc02g089780.2, Solyc01g095640.1, Solyc01g007680.1, Solyc00g125980.1, Solyc01g110000.2, Solyc12g010090.1, Solyc01g008190.2, Solyc03g113460.1, Solyc11g030800.1, Solyc09g082500.2, Solyc09g056370.1, Solyc10g019160.1, Solyc06g074570.1, Solyc06g008210.2, Solyc12g096520.1,
ARF4, Solyc02g090870.1, Solyc11g066040.1, Solyc00g011140.1, Solyc11g008290.1, Solyc02g092740.1, Solyc07g051880.1, Solyc11g030570.1, Solyc03g093800.1, GolS2, Solyc02g011880.1, Solyc03g097130.2, Solyc03g120300.2, Solyc03g111020.2, Solyc06g065510.2, Solyc12g056420.1, Solyc08g029280.1, Solyc11g070030.1, Solyc01g111730.2, Solyc01g007710.2, Solyc02g065800.1, Solyc07g006820.2, Solyc03g020100.2, Solyc07g065040.2, Solyc01g020460.1,
Solyc09g097850.1, Solyc08g007370.2, Solyc06g005740.1, Solyc04g077940.2, Solyc06g084040.2, Solyc04g071100.1, Solyc10g055390.1, Solyc07g065670.1, Solyc04g008860.2, Solyc04g007480.1, Solyc01g007620.2, Solyc04g071860.2, Solyc01g099380.2, Solyc11g032200.1, Solyc08g007990.2, Solyc04g051700.2, TPS1, Solyc01g100050.2, Solyc11g021140.1, Solyc04g007740.1, MKK2, Solyc05g023820.2, MKK3, Solyc04g050110.1, Solyc07g064230.2,
Solyc04g080860.1, Solyc11g056530.1, Solyc01g017500.1, Solyc08g062140.1, Solyc08g029290.1, Solyc08g081760.1, Solyc10g031550.1, Solyc11g068500.1, Solyc09g011860.2, Solyc00g112810.1, Solyc11g006560.1

Regulon: Solyc11g012980.1 targets
